Organism: Sphingomonas abaci. Proteins placed by automatic annotation (unreviewed entries).

Sub-pathway: glutathione from L-cysteine and L-glutamate
Step 2 of 2: glutathione synthase (EC 6.3.2.3). Genes: gshB (GGQ96_001673, A0A7W7AIA5)
  gamma-L-glutamyl-L-cysteine + glycine + ATP = glutathione + ADP + phosphate + H(+) [RHEA:13557]

Pathway: glutathione biosynthesis (sulfur metabolism) in Sphingomonas abaci.
